A KEGG organism pathway
Organism: Siansivirga zeaxanthinifaciens (Prokaryotes > Bacteria > Bacteroidota > Siansivirga)
The steps and any description are KEGG's general ones. This genome's genes are matched to them by orthology.
Only part of this genome's gene assignments is listed here.

Reactions:
- L-Tyrosine <=> 3-(4-Hydroxyphenyl)pyruvate. L-Tyrosine + 2-Oxoglutarate <=> 3-(4-Hydroxyphenyl)pyruvate + L-Glutamate (R00734, EC 2.6.1.1, 2.6.1.9). Catalysed by aspartate aminotransferase: AW14_08195, AW14_08490; histidinol-phosphate aminotransferase: AW14_11770, AW14_11995.
- Prephenate => 3-(4-Hydroxyphenyl)pyruvate. Prephenate + NAD+ <=> 3-(4-Hydroxyphenyl)pyruvate + CO2 + NADH + H+ (R01728, EC 1.3.1.12). Catalysed by prephenate dehydrogenase: AW14_06205.

This pathway is Novobiocin biosynthesis - Siansivirga zeaxanthinifaciens.
KEGG pathway sze00401
Class: Metabolism > Biosynthesis of other secondary metabolites
